Organism: Erpetoichthys calabaricus. Proteins placed by automatic annotation (unreviewed entries).

Sub-pathway: AMP from adenine
Step 1 of 1: adenine phosphoribosyltransferase (EC 2.4.2.7). Genes: APRT (A0A8C4SJS8)
  AMP + diphosphate = 5-phospho-alpha-D-ribose 1-diphosphate + adenine [RHEA:16609]

Sub-pathway: AMP from adenosine
Step 1 of 1: adenosine kinase (EC 2.7.1.20). Genes: ADK (A0A8C4TGL5)
  adenosine + ATP = AMP + ADP + H(+) [RHEA:20824]

Pathway: AMP biosynthesis via salvage pathway (purine metabolism) in Erpetoichthys calabaricus.
